A KEGG organism pathway
Organism: Brachyspira hyodysenteriae ATCC 27164 (Prokaryotes > Bacteria > Spirochaetota > Brachyspira)
Genes are placed on KEGG's reference pathway by orthology. The organism may not use every step.

Reactions
- (3S)-3-Hydroxyadipyl-CoA => 3-Oxoadipyl-CoA. (3S)-3-Hydroxyadipyl-CoA + NAD+ <=> 3-Oxoadipyl-CoA + NADH + H+ (R06941, EC 1.1.1.157). Catalysed by 3-hydroxybutyryl-CoA dehydrogenase: BHYOB78_02425.
- Phenylpyruvate <=> L-Phenylalanine. L-Phenylalanine + 2-Oxoglutarate <=> Phenylpyruvate + L-Glutamate (R00694, EC 2.6.1.1, 2.6.1.9). Catalysed by aspartate aminotransferase: BHYOB78_11275, BHYOB78_11270; histidinol-phosphate aminotransferase: BHYOB78_07775, BHYOB78_05810.

This pathway is Phenylalanine metabolism - Brachyspira hyodysenteriae ATCC 27164.
KEGG pathway bhd00360
Class: Metabolism > Amino acid metabolism
